Organism: Prasinoderma coloniale
Source: MapMan bin assignment (PLAZA 5.0)

Genes assigned to this bin (1):
- PRCOL_00002420

MapMan bin: Cytoskeleton organisation > microtubular network > Kinesin microtubule-based motor protein activities > motor protein (Kinesin-5)
Identifier: 20.1.3.4
Parent bin: Cytoskeleton organisation > microtubular network > Kinesin microtubule-based motor protein activities
